Inorganic Ion Transport and Metabolism in Cellulophaga tyrosinoxydans DSM 21164
Subsystem of EMBL GEMs Cellulophaga tyrosinoxydans DSM 21164, a genome-scale metabolic model of Cellulophaga tyrosinoxydans DSM 21164. It holds 22 reactions and 12 genes.
The model file names no subsystems; reactions are grouped by the subsystem or pathway that their identifiers have in BiGG, VMH, KEGG or MetaCyc, so a group may be only a fragment of its pathway.

1. Arsenate reductase (ASR), EC 1.20.4.1
   Arsenate + 2 Reduced glutathione → Arsenite + Oxidized glutathione + H2O  (cytosol)
   Genes: WP_084060950.1

2. Calcium / sodium antiporter (1:1) (CAt6pp)
   Calcium [cytosol] + Sodium [periplasm] ⇌ Sodium [cytosol] + Calcium [periplasm]
   Genes: WP_084061401.1

3. Cadmium (+2) transport in via permease (no H+) (CD2tpp)
   Cadmium [periplasm] → Cadmium [cytosol]
   Genes: WP_084059901.1

4. Chloride transport out via proton antiport (2:1) (periplasm) (CLt3_2pp)
   H+ [cytosol] + 2 Chloride [periplasm] → 2 Chloride [cytosol] + H+ [periplasm]
   Genes: WP_084059915.1

5. Cobalt transport in via permease (no H+) (COBALT2tpp)
   Co2+ [periplasm] → Co2+ [cytosol]
   Genes: WP_084059901.1

6. Copper transport in via permease (no H+) (CU2tpp)
   Cu2+ [periplasm] → Cu2+ [cytosol]
   Genes: WP_084059901.1

7. Iron (II) transport via ABC system (periplasm) (FE2abcpp)
   ATP [cytosol] + H2O [cytosol] + Fe2+ [periplasm] → ADP [cytosol] + Fe2+ [cytosol] + H+ [cytosol] + Phosphate [cytosol]
   Genes: WP_084060634.1

8. Iron (+2) transport in via permease (no H+) (FE2tpp)
   Fe2+ [periplasm] → Fe2+ [cytosol]
   Genes: WP_084059901.1

9. Fe-enterobactin transport via ABC system (periplasm) (FEENTERabcpp), EC 3.6.3.34
   ATP [cytosol] + H2O [cytosol] + Fe-enterobactin [periplasm] → ADP [cytosol] + Fe-enterobactin [cytosol] + H+ [cytosol] + Phosphate [cytosol]

10. Fe-enterobactin reduction (Fe(III)-unloading) (FEENTERR3)
   2 Fe-enterobactin + Reduced riboflavin → 2 Enterochelin + 2 Fe2+ + 2 H+ + Riboflavin  (cytosol)

11. Glycosyl transferase (ENTERGLCT1)
   Enterochelin + UDPglucose → H+ + UDP + Enterobactin monoglycosylated  (cytosol)

12. Glycosyl transferase (ENTERGLCT2)
   UDPglucose + Enterobactin monoglycosylated → H+ + UDP + Salmochelin-S4  (cytosol)

13. Enterochelin transport (secretion periplasm) (FEENTERtex)
   Enterochelin [periplasm] + H+ [periplasm] → H+ [cytosol] + Enterochelin [extracellular space]
   Genes: WP_084059579.1

14. Potassium transport in via proton symport (periplasm) (Kt2pp)
   H+ [periplasm] + Potassium [periplasm] → H+ [cytosol] + Potassium [cytosol]
   Genes: WP_084059286.1 or WP_084059385.1

15. Magnesium (Mg+2) ABC transporter (ubtake, periplasm) (MG2uabcpp), EC 3.6.3.2
   ATP [cytosol] + H2O [cytosol] + Magnesium [periplasm] → ADP [cytosol] + H+ [cytosol] + Magnesium [cytosol] + Phosphate [cytosol]
   Genes: WP_084059819.1

16. Manganese transport in via permease (no H+) (MN2tpp)
   Mn2+ [periplasm] → Mn2+ [cytosol]
   Genes: WP_084059901.1

17. Sodium transport out via proton antiport (cytoplasm to periplasm) (NAt3pp)
   Sodium [cytosol] + H+ [periplasm] → H+ [cytosol] + Sodium [periplasm]
   Genes: WP_084060182.1 or WP_084060702.1 or WP_084062088.1

18. Ammonia reversible transport (periplasm) (NH4tpp)
   Ammonium [periplasm] ⇌ Ammonium [cytosol]
   Genes: none (spontaneous)

19. Nickle (Ni+2) transport out via proton antiport (periplasm) (NI2t3pp)
   Nickel [cytosol] + H+ [periplasm] → H+ [cytosol] + Nickel [periplasm]

20. Salmochelin S4 transport secretion periplasm (SALCHS4tex)
   H+ [periplasm] + Salmochelin-S4 [periplasm] → H+ [cytosol] + Salmochelin-S4 [extracellular space]

21. Sulfate transport in via proton symport (periplasm to cytoplasm) (SO4t2pp)
   H+ [periplasm] + Sulfate [periplasm] → H+ [cytosol] + Sulfate [cytosol]

22. Zinc transport in via permease (no H+) (ZN2tpp)
   Zinc [periplasm] → Zinc [cytosol]
   Genes: WP_084059901.1

Genes: WP_084060950.1, WP_084061401.1, WP_084059901.1, WP_084059915.1, WP_084060634.1, WP_084059579.1, WP_084059286.1, WP_084059385.1, WP_084059819.1, WP_084060182.1, WP_084060702.1, WP_084062088.1